# Protein translocation > nucleus > nucleocytoplasmic transport > cargo receptor activities > transport karyopherin (XPO5)

Organism: Lonicera japonica
Source: MapMan bin assignment (PLAZA 5.0)

Genes assigned to this bin (1):
- Lj7A481G46

Identifier: 23.5.1.2.13
Parent bin: Protein translocation > nucleus > nucleocytoplasmic transport > cargo receptor activities
